A KEGG organism pathway
Organism: Crateriforma conspicua (Prokaryotes > Bacteria > Planctomycetota > Crateriforma)
Projected from a reference pathway through KEGG orthologs, so not all of it need apply to this organism.

[Reaction sequence 1]
Step 1: L-Glutamate => L-Glutamyl 5-phosphate. ATP + L-Glutamate <=> ADP + L-Glutamyl 5-phosphate (R00239, EC 2.7.2.11). Catalysed by glutamate 5-kinase: proB (Mal65_08770).
Step 2: L-Glutamyl 5-phosphate => L-Glutamate 5-semialdehyde. L-Glutamate 5-semialdehyde + Orthophosphate + NADP+ <=> L-Glutamyl 5-phosphate + NADPH + H+ (R03313, EC 1.2.1.41). Catalysed by glutamate-5-semialdehyde dehydrogenase: proA (Mal65_10260).
Step 3: L-Glutamate 5-semialdehyde <=> (S)-1-Pyrroline-5-carboxylate. L-Glutamate 5-semialdehyde <=> (S)-1-Pyrroline-5-carboxylate + H2O (R03314). Non-enzymatic.
Step 4: (S)-1-Pyrroline-5-carboxylate <=> L-Proline. L-Proline + NADP+ <=> (S)-1-Pyrroline-5-carboxylate + NADPH + H+ (R01251, EC 1.5.1.2). Catalysed by pyrroline-5-carboxylate reductase: proC (Mal65_20680).

[Reaction sequence 2]
Step 1: L-Proline => (S)-1-Pyrroline-5-carboxylate. L-Proline + Quinone <=> (S)-1-Pyrroline-5-carboxylate + Hydroquinone (R01253, EC 1.5.5.2). Catalysed by RHH-type transcriptional regulator, proline utilization regulon repressor / proline dehydrogenase / delta 1-pyrroline-5-carboxylate dehydrogenase: putA (Mal65_36680).
Step 2: (S)-1-Pyrroline-5-carboxylate <=> L-Glutamate 5-semialdehyde. L-Glutamate 5-semialdehyde <=> (S)-1-Pyrroline-5-carboxylate + H2O (R03314). Non-enzymatic.
Step 3: L-Glutamate 5-semialdehyde => L-Glutamate. L-Glutamate 5-semialdehyde + NADP+ + H2O <=> L-Glutamate + NADPH + H+ (R13148, EC 1.2.1.88). Catalysed by RHH-type transcriptional regulator, proline utilization regulon repressor / proline dehydrogenase / delta 1-pyrroline-5-carboxylate dehydrogenase: putA.

[Further reactions]
  L-Arginine => Agmatine. L-Arginine <=> Agmatine + CO2 (R00566, EC 4.1.1.19). Catalysed by arginine decarboxylase: speA (Mal65_06860).
  N4-Acetylaminobutanal => 4-Acetamidobutanoate. N4-Acetylaminobutanal + NAD+ + H2O <=> 4-Acetamidobutanoate + NADH + H+ (R05050, EC 1.2.1.3). Catalysed by aldehyde dehydrogenase (NAD+): puuC (Mal65_42090), feaB (Mal65_52180).
  (S)-1-Pyrroline-5-carboxylate <=> L-Proline. L-Proline + NAD+ <=> (S)-1-Pyrroline-5-carboxylate + NADH + H+ (R01248, EC 1.5.1.2). Catalysed by pyrroline-5-carboxylate reductase: proC.
  Agmatine => N-Carbamoylputrescine. Agmatine + H2O <=> N-Carbamoylputrescine + Ammonia (R01416, EC 3.5.3.12). Catalysed by agmatine deiminase: aguA (Mal65_13110).
  N-Carbamoylputrescine => Putrescine. N-Carbamoylputrescine + H2O <=> Putrescine + CO2 + Ammonia (R01152, EC 3.5.1.53). Catalysed by N-carbamoylputrescine amidase: Mal65_40010.
  4-Aminobutyraldehyde => 4-Aminobutanoate. 4-Aminobutyraldehyde + NADP+ + H2O <=> 4-Aminobutanoate + NADPH + H+ (R01986, EC 1.2.1.3). Catalysed by aldehyde dehydrogenase (NAD+): puuC, feaB.
  4-Aminobutyraldehyde => 4-Aminobutanoate. 4-Aminobutyraldehyde + NAD+ + H2O <=> 4-Aminobutanoate + NADH + H+ (R02549, EC 1.2.1.3). Catalysed by aldehyde dehydrogenase (NAD+): puuC, feaB.
  Creatinine => N-Methylhydantoin. Creatinine + H2O <=> N-Methylhydantoin + Ammonia (R02922, EC 3.5.4.21). Catalysed by cytosine/creatinine deaminase: tadA_1 (Mal65_02800).
  L-Glutamate 5-semialdehyde => L-Glutamate. L-Glutamate 5-semialdehyde + NAD+ + H2O <=> L-Glutamate + NADH + H+ (R00245, EC 1.2.1.88). Catalysed by RHH-type transcriptional regulator, proline utilization regulon repressor / proline dehydrogenase / delta 1-pyrroline-5-carboxylate dehydrogenase: putA.
  (S)-1-Pyrroline-5-carboxylate => L-Glutamate. (S)-1-Pyrroline-5-carboxylate + NAD+ + 2 H2O <=> L-Glutamate + NADH + H+ (R00707, EC 1.2.1.88). Catalysed by RHH-type transcriptional regulator, proline utilization regulon repressor / proline dehydrogenase / delta 1-pyrroline-5-carboxylate dehydrogenase: putA.
  L-1-Pyrroline-3-hydroxy-5-carboxylate => Hydroxyproline. Hydroxyproline + NAD+ <=> L-1-Pyrroline-3-hydroxy-5-carboxylate + NADH + H+ (R03291, EC 1.5.1.2). Catalysed by pyrroline-5-carboxylate reductase: proC.
  L-1-Pyrroline-3-hydroxy-5-carboxylate => Hydroxyproline. Hydroxyproline + NADP+ <=> L-1-Pyrroline-3-hydroxy-5-carboxylate + NADPH + H+ (R03293, EC 1.5.1.2). Catalysed by pyrroline-5-carboxylate reductase: proC.
  L-4-Hydroxyglutamate semialdehyde => L-erythro-4-Hydroxyglutamate. L-erythro-4-Hydroxyglutamate + NADH + H+ <=> L-4-Hydroxyglutamate semialdehyde + NAD+ + H2O (R05051, EC 1.2.1.88). Catalysed by RHH-type transcriptional regulator, proline utilization regulon repressor / proline dehydrogenase / delta 1-pyrroline-5-carboxylate dehydrogenase: putA.
  L-erythro-4-Hydroxyglutamate => (4R)-4-Hydroxy-2-oxoglutarate. L-erythro-4-Hydroxyglutamate + 2-Oxoglutarate <=> (4R)-4-Hydroxy-2-oxoglutarate + L-Glutamate (R05052, EC 2.6.1.1). Catalysed by aspartate aminotransferase: Mal65_26450.
  L-1-Pyrroline-3-hydroxy-5-carboxylate => L-erythro-4-Hydroxyglutamate. L-1-Pyrroline-3-hydroxy-5-carboxylate + NAD+ + 2 H2O <=> L-erythro-4-Hydroxyglutamate + NADH + H+ (R04444, EC 1.2.1.88). Catalysed by RHH-type transcriptional regulator, proline utilization regulon repressor / proline dehydrogenase / delta 1-pyrroline-5-carboxylate dehydrogenase: putA.
  L-1-Pyrroline-3-hydroxy-5-carboxylate => L-erythro-4-Hydroxyglutamate. L-1-Pyrroline-3-hydroxy-5-carboxylate + NADP+ + 2 H2O <=> L-erythro-4-Hydroxyglutamate + NADPH + H+ (R04445, EC 1.2.1.88). Catalysed by RHH-type transcriptional regulator, proline utilization regulon repressor / proline dehydrogenase / delta 1-pyrroline-5-carboxylate dehydrogenase: putA.
  cis-3-Hydroxy-L-proline => 1-Pyrroline-2-carboxylate. cis-3-Hydroxy-L-proline <=> 1-Pyrroline-2-carboxylate + H2O (R11625, EC 4.2.1.171). Catalysed by cis-L-3-hydroxyproline dehydratase: hpbD (Mal65_51760).

Name of this pathway: Arginine and proline metabolism - Crateriforma conspicua
KEGG pathway ccop00330
Class: Metabolism > Amino acid metabolism

[Modules complete in this genome]
  Proline biosynthesis, glutamate => proline (M00015)
  Proline degradation, proline => glutamate (M00970)
